Organism: Corchorus olitorius

Inferred computationally, by protein orthology, from the curated rice pathway; names of forms and residue numbers follow that pathway's proteins.

Steps (the source gives no order):

Reaction 1: Binding of IPA1 and TBA1
Homologues of IPA1 (SPL14) → TB1:IPA1 (SPL14)
Takes place in: nucleoplasm
Where:
  Homologues of IPA1 (SPL14) = any of A0A1R3GAS4, A0A1R3HP24, A0A1R3IBK5
  TB1:IPA1 (SPL14) = complex of Homologues of IPA1 (SPL14)

Reaction 2: Binding of SUB1C and SAB22
Homologues of SUB1C + Homologues of SAB22 → SUB1C:SAB22
Takes place in: nucleoplasm
Where:
  Homologues of SUB1C = any of A0A1R3I8V8, A0A1R3HWB9, A0A1R3I922
  Homologues of SAB22 = any of A0A1R3FYZ5, A0A1R3JB35
  SUB1C:SAB22 = complex of Homologues of SUB1C, Homologues of SAB22

Genes (8): A0A1R3FYZ5, A0A1R3GAS4, A0A1R3HP24, A0A1R3HWB9, A0A1R3I8V8, A0A1R3I922, A0A1R3IBK5, A0A1R3JB35

These steps make up the pathway: Underwater shoot and internode elongation
Plant Reactome R-COL-9030908; GO: response to water (GO:0009415)

Parent pathway: Response to submergence